# Hypertrophic cardiomyopathy - Bison bison bison (American bison)
KEGG pathway bbis05410
Organism: Bison bison bison (American bison) (Eukaryotes > Animals > Mammals > Artiodactyla)
Projected from a reference pathway through KEGG orthologs, so not all of it need apply to this organism.
Class: Human Diseases > Cardiovascular disease

Interactions and regulation (reference wiring, genes placed by orthology):
* Key: -> activation, -| inhibition, => induced expression, =| repressed expression, --- binding, -+- dissociation, ..> indirect effect, -/- lost interaction, ... state change.
* LAMA2/LAMA1 --- DAG1
* DAG1 --- DAG1
* ITGB1 group (ITGB1, ITGB3, ITGB4, ITGB5, ITGB6, ITGB7, ITGB8) --- ACTB/ACTG1
* SSPN --- the complex of SGCD + SGCG/SGCZ + SGCB + SGCA/SGCE
* DTNA --- the complex of SNTA1/SNTB1/SNTB2 + NOS1
* CAV3 --- NOS1
* TNNC1 --- TNNI3; TNNT2
* TNNT2 --- TNNI3; TPM1 group (TPM1, TPM2, TPM3, TPM4, 104994615 [TPM3], 104994681 [TPM3], 105002326 [TPM3], 105000925 [TPM4])
* TNNI3 --- ACTC1
* ACTC1 --- TPM1 group; MYH6/MYH7
* MYH6/MYH7 --- MYL3; MYL2
* MYBPC3 --- MYH6/MYH7

Genes:
* ACE (105000614): angiotensin-converting enzyme [K01283; EC 3.4.15.1]
* TNF (104983770): tumor necrosis factor isoform X1 [K03156]
* CACNA1C (104992358): voltage-dependent L-type calcium channel subunit alpha-1C [K04850]
* CACNA1D (104997112): voltage-dependent L-type calcium channel subunit alpha-1D isoform X1 [K04851]
* CACNA1S (104981877): LOW QUALITY PROTEIN: voltage-dependent L-type calcium channel subunit alpha-1S [K04857]
* CACNA2D1 (104994517): voltage-dependent calcium channel alpha-2/delta-1 [K04858]
* CACNA2D2 (104997282): voltage-dependent calcium channel alpha-2/delta-2 [K04859]
* CACNA2D3 (104997264): voltage-dependent calcium channel alpha-2/delta-3 [K04860]
* CACNA2D4 (104992356): voltage-dependent calcium channel alpha-2/delta-4 [K04861]
* CACNB1 (104990547): voltage-dependent calcium channel beta-1 [K04862]
* CACNB2 (105003053): voltage-dependent calcium channel beta-2 [K04863]
* CACNB4 (104988624): voltage-dependent calcium channel beta-4 [K04865]
* CACNG2 (105003403): voltage-dependent calcium channel gamma-2 [K04867]
* CACNG3 (104986586): voltage-dependent calcium channel gamma-3 [K04868]
* CACNG4 (105000522): voltage-dependent calcium channel gamma-4 [K04869]
* CACNG5 (105000524): voltage-dependent calcium channel gamma-5 [K04870]
* CACNG6 (105000220): voltage-dependent calcium channel gamma-6 [K04871]
* CACNG7 (105000223): voltage-dependent calcium channel gamma-7 [K04872]
* CACNG8 (105000228): voltage-dependent calcium channel gamma-8 [K04873]
* RYR2 (105003134): ryanodine receptor 2 [K04962]
* IL6 (104987936): interleukin-6 [K05405]
* IGF1 (104998318): insulin-like growth factor I isoform X1 [K05459]
* LAMA2 (104984744): laminin subunit alpha-2 isoform X1 [K05637]
* LAMA1 (105002469): laminin subunit alpha-1 isoform X1 [K05637]
* ACTB (104992781): actin, cytoplasmic 1 [K05692]
* ACTG1 (105000428): LOW QUALITY PROTEIN: actin, cytoplasmic 2 [K05692]
* ITGB1 (105002990): integrin beta-1 isoform X1 [K05719]
* SLC8A3 (104993434): sodium/calcium exchanger 3 isoform X1 [K05849]
* SLC8A2 (104997800): sodium/calcium exchanger 2 [K05849]
* SLC8A1 (104999933): sodium/calcium exchanger 1 isoform X1 [K05849]
* ATP2A1 (104986612): sarcoplasmic/endoplasmic reticulum calcium ATPase 1 [K05853; EC 7.2.2.10]
* ATP2A2 (104989626): sarcoplasmic/endoplasmic reticulum calcium ATPase 2 isoform X1 [K05853; EC 7.2.2.10]
* ATP2A3 (104994008): LOW QUALITY PROTEIN: sarcoplasmic/endoplasmic reticulum calcium ATPase 3 [K05853; EC 7.2.2.10]
* TNNC1 (104997136): troponin C, slow skeletal and cardiac muscles [K05865]
* DAG1 (104997204): dystroglycan 1 [K06265]
* ITGA2B (104982983): integrin alpha-IIb isoform X1 [K06476]
* ITGA1 (105001060): integrin alpha-1 [K06480]
* ITGA2 (105001056): integrin alpha-2 isoform X1 [K06481]
* ITGA3 (104990610): LOW QUALITY PROTEIN: integrin alpha-3 [K06482]
* ITGA4 (104984201): integrin alpha-4 [K06483]
* ITGA5 (105001611): integrin alpha-5 [K06484]
* ITGA6 (104991399): integrin alpha-6 [K06485]
* ITGAV (105002887): integrin alpha-V isoform X1 [K06487]
* ITGB3 (105000519): integrin beta-3 isoform X1 [K06493]
* ITGB4 (105000351): integrin beta-4 isoform X1 [K06525]
* ITGA7 (104988151): LOW QUALITY PROTEIN: integrin alpha-7 [K06583]
* ITGA8 (105003040): integrin alpha-8 [K06584]
* ITGA9 (104985375): integrin alpha-9 [K06585]
* ITGA10 (104983738): integrin alpha-10 [K06586]
* ITGA11 (104984659): integrin alpha-11 [K06587]
* ITGB5 (104984522): integrin beta-5 [K06588]
* ITGB6 (105002400): integrin beta-6 isoform X1 [K06589]
* ITGB7 (105001572): integrin beta-7 [K06590]
* ITGB8 (104983344): integrin beta-8 [K06591]
* PRKAA1 (104998527): 5'-AMP-activated protein kinase catalytic subunit alpha-1 isoform X1 [K07198; EC 2.7.11.31]
* PRKAA2 (105000165): 5'-AMP-activated protein kinase catalytic subunit alpha-2 isoform X1 [K07198; EC 2.7.11.31]
* PRKAB2 (104983718): 5'-AMP-activated protein kinase subunit beta-2 [K07199]
* PRKAB1 (104989653): 5'-AMP-activated protein kinase subunit beta-1 [K07199]
* 105001097: 5'-AMP-activated protein kinase, regulatory gamma subunit [K07200]
* PRKAG1 (105001467): 5'-AMP-activated protein kinase subunit gamma-1 [K07200]
* PRKAG3 (105003858): 5'-AMP-activated protein kinase subunit gamma-3 [K07200]
* DES (105003866): desmin [K07610]
* TPM3 (104987441): tropomyosin alpha-3 chain isoform X1 [K09290]
* 104994615: tropomyosin alpha-3 chain-like isoform X1 [K09290]
* 104994681: tropomyosin alpha-3 chain-like isoform X1 [K09290]
* 105002326: tropomyosin alpha-3 chain-like [K09290]
* AGT (104999040): angiotensinogen [K09821]
* MYL2 (104989639): myosin regulatory light chain 2 [K10351]
* TPM1 (104983914): tropomyosin alpha-1 chain isoform X1 [K10373]
* TPM2 (104993015): tropomyosin 2 [K10374]
* TPM4 (104992642): tropomyosin 4 [K10375]
* 105000925: tropomyosin 4 [K10375]
* TNNI3 (104995380): troponin I, cardiac muscle [K12044]
* TNNT2 (104981854): troponin T, cardiac muscle [K12045]
* ACTC1 (104991631): actin, alpha cardiac muscle 1 [K12314]
* SGCD (104980626): delta-sarcoglycan [K12563]
* SGCG (104996815): gamma-sarcoglycan [K12564]
* SGCA (104990616): alpha-sarcoglycan [K12565]
* SGCB (105002863): beta-sarcoglycan [K12566]
* TTN (105002912): LOW QUALITY PROTEIN: titin [K12567; EC 2.7.11.1]
* MYBPC3 (104990391): myosin-binding protein C, cardiac-type [K12568]
* LMNA (104987378): LOW QUALITY PROTEIN: lamin [K12641]
* MYL3 (105004689): myosin light chain 3 [K12749]
* CAV3 (104979860): caveolin-3 [K12959]
* NOS1 (104980001): nitric oxide synthase, brain isoform X1 [K13240; EC 1.14.13.39]
* TGFB1 (104995381): transforming growth factor beta-1 isoform X1 [K13375]
* TGFB2 (104998204): transforming growth factor beta-2 isoform X1 [K13376]
* TGFB3 (104991770): transforming growth factor beta-3 [K13377]
* EDN1 (104985632): endothelin-1 [K16366]
* MYH6 (104982011): myosin heavy chain 6/7 [K17751]
* MYH7 (104982092): myosin heavy chain 6/7 [K17751]
* SSPN (105000231): sarcospan [K22194]
* SNTA1 (104999432): alpha-syntrophin [K24063]
* SNTB1 (104993082): beta-syntrophin [K24064]
* SNTB2 (104996749): beta-syntrophin [K24064]
* DTNA (104995780): dystrobrevin alpha [K26998]
* SGCE (104988440): epsilon-sarcoglycan [K27061]
* SGCZ (104987775): zeta-sarcoglycan [K27062]
